# Carbohydrate metabolism > sucrose metabolism > regulation of sucrose/starch partitioning > bifunctional 6-phosphofructo-2-kinase and fructose-2,6-bisphosphatase

Organism: Dioscorea dumetorum
Source: MapMan bin assignment (PLAZA 5.0)

Genes assigned to this bin (2):
- DDU182G0005
- DDU059G0359

Identifier: 3.1.5.1
Parent bin: Carbohydrate metabolism > sucrose metabolism > regulation of sucrose/starch partitioning
